# RNA biosynthesis > RNA polymerase II-dependent transcription > transcription co-activation > SAGA complex > component CHR5

Organism: Lotus japonicus
Source: MapMan bin assignment (MapMan store resource 543)

Genes assigned to this bin (1):
- lotjagi1g1v0048100

Identifier: 15.3.4.3.4
Parent bin: RNA biosynthesis > RNA polymerase II-dependent transcription > transcription co-activation > SAGA complex
